# Solute transport > channels > CorA family

Organism: Oryza sativa Japonica Group
Source: MapMan bin assignment (MapMan store resource 541)

Solute transport > channels > CorA family > metal cation transporter (MRS/MGT) (9):
LOC107275769, LOC4324927, LOC4324988, LOC4331553, LOC4333741, LOC4334067, LOC4336308, LOC4341687, LOC4349276

Solute transport > channels > CorA family > metal cation transporter (CorA) (3):
LOC4327867, LOC4344586, LOC4324600

Identifier: 24.3.3
Parent bin: Solute transport > channels
Child terms with annotated genes: Solute transport > channels > CorA family > metal cation transporter (MRS/MGT) (9); Solute transport > channels > CorA family > metal cation transporter (CorA) (3)
